Sulfur relay system - Zobellella denitrificans
KEGG pathway zdf04122
Organism: Zobellella denitrificans (Prokaryotes > Bacteria > other Gammaproteobacteria > Zobellella)
Genes are placed on KEGG's reference pathway by orthology. The organism may not use every step.
Class: Genetic Information Processing > Folding, sorting and degradation

## Interactions and regulation (reference wiring, genes placed by orthology)
- Key: -> activation, -| inhibition, => induced expression, =| repressed expression, --- binding, -+- dissociation, ..> indirect effect, -/- lost interaction, ... state change.
- AN401_13150 [iscS] -> AN401_15170 [TST]/AN401_18330 [TST]
- AN401_13150 [iscS] -> AN401_00075 [tusA]/AN401_13305 [tusA]
- AN401_00075 [tusA]/AN401_13305 [tusA] -> AN401_01650 [tusD]
- AN401_01650 [tusD] -> AN401_01655 [tusC]; AN401_10115 [tusE]
- AN401_10115 [tusE] -> mnmA (binding/association)
- AN401_11315 [moaD] --- AN401_00265 [moeB]/AN401_10205 [moeB]
- AN401_11315 [moaD] -> AN401_11310 [MOCS2B]
- AN401_13150 [iscS] -> AN401_00265 [moeB]/AN401_10205 [moeB]
- AN401_01660 [tusB] -> AN401_01655 [tusC]
- AN401_13150 [iscS] -> AN401_13840 [thiI]

## Genes
- AN401_13150: cysteine desulfurase [K04487; EC 2.8.1.7]
- AN401_15170: thiosulfate sulfurtransferase [K01011; EC 2.8.1.1, 2.8.1.2]
- AN401_18330: thiosulfate sulfurtransferase [K01011; EC 2.8.1.1, 2.8.1.2]
- AN401_00075: sulfurtransferase [K04085; EC 2.8.1.-]
- AN401_13305: SirA family protein [K04085; EC 2.8.1.-]
- AN401_01660: sulfur relay protein TusB [K07237]
- AN401_01655: sulfur relay protein TusC [K07236]
- AN401_01650: sulfur relay protein TusD [K07235; EC 2.8.1.-]
- AN401_10115: sulfur relay protein TusE [K11179; EC 2.8.1.-]
- mnmA (AN401_12895): tRNA 2-thiouridylase [K00566; EC 2.8.1.13]
- AN401_11310: molybdopterin synthase catalytic subunit [K03635; EC 2.8.1.12]
- moaA (AN401_11365): molybdenum cofactor biosynthesis protein A [K03639; EC 4.1.99.22]
- AN401_11315: hypothetical protein [K03636]
- AN401_00265: molybdopterin-synthase adenylyltransferase [K21029; EC 2.7.7.80]
- AN401_10205: molybdopterin-synthase adenylyltransferase [K21029; EC 2.7.7.80]
- moaC (AN401_11320): molybdenum cofactor biosynthesis protein MoaC [K03637; EC 4.6.1.17]
- AN401_11325: molybdopterin biosynthesis protein B [K03638; EC 2.7.7.75]
- AN401_13840: tRNA s(4)U8 sulfurtransferase [K03151; EC 2.8.1.4]
- AN401_00270: thiamine biosynthesis protein ThiS [K03154]
